One subsystem of EMBL GEMs Siphonobacter aquaeclarae DSM 21668, a genome-scale metabolic model of Siphonobacter aquaeclarae DSM 21668: 4 reactions and 2 genes.
The model file names no subsystems; reactions are grouped by the subsystem or pathway that their identifiers have in BiGG, VMH, KEGG or MetaCyc, so a group may be only a fragment of its pathway.

- H2O + Xylan (4 backbone units, 1 glcur side chain) <=> D-Glucuronate + Xylotetraose in the cytosol. Alpha-glucuronidase, de-branching xylan, encoded by WP_093201367.1.
- 3 H2O + Xylotetraose <=> 4 D-Xylose in the cytosol. Exo-xylosidase, no gene assigned.
- H2O + Xylan (12 backbone units, 3 glcur side chain) => Xylan (4 backbone units, 1 glcur side chain) + Xylan (8 backbone units, 2 glcur side chain) in the extracellular space. Xylanase (endo-acting) (extracellular), encoded by WP_093203366.1.
- H2O + Xylan (8 backbone units, 2 glcur side chain) => 2 Xylan (4 backbone units, 1 glcur side chain) in the extracellular space. Xylanase (endo-acting) (extracellular), encoded by WP_093203366.1.

Genes: WP_093201367.1, WP_093203366.1

Subsystem: Xylan Metabolism